Organism: Galdieria sulphuraria
Source: MapMan bin assignment (Mercator4 X4, Ensembl Plants 39)

Genes assigned to this bin (1):
- Gasu_40920 (chromatin assembly factor 1 subunit B)

MapMan bin: Chromatin organisation > histone chaperone activities > CAF1 histone chaperone complex > CAF1b/FAS2 component
Identifier: 12.2.1.2
Parent bin: Chromatin organisation > histone chaperone activities > CAF1 histone chaperone complex
